A KEGG organism pathway
Organism: Phragmites australis (common reed) (Eukaryotes > Plants > Monocots > Grass family)
Genes are placed on KEGG's reference pathway by orthology. The organism may not use every step.

Reaction sequence 1 (genes listed for only part of it):
1) D-Glucose 1-phosphate => UDP-glucose. UTP + D-Glucose 1-phosphate <=> Diphosphate + UDP-glucose (R00289, EC 2.7.7.9). Catalysed by UTP---glucose-1-phosphate uridylyltransferase: 133884476.
2) UDP-glucose => UDP-6-sulfoquinovose. UDP-glucose + Sulfite <=> UDP-6-sulfoquinovose + H2O (R05775, EC 3.13.1.1). Catalysed by UDP-sulfoquinovose synthase: 133884376.
3) UDP-6-sulfoquinovose + 1,2-Diacyl-sn-glycerol => Sulfoquinovosyldiacylglycerol. Reaction R06867. No gene is listed for this step.

Further reactions:
  (2R)-3-Sulfolactate <=> 3-Sulfopyruvate. (2R)-3-Sulfolactate + NAD+ <=> 3-Sulfopyruvate + NADH + H+ (R07136, EC 1.1.1.37). Catalysed by malate dehydrogenase: 133903006, 133907287, 133928061; malate dehydrogenase: 133884899, 133893145, 133895433, 133898503, 133904766, 133908379, 133913423, 133915359, 133929459.

Name of this pathway: Sulfoquinovose metabolism - Phragmites australis (common reed)
KEGG pathway paua00566
